A KEGG organism pathway
Organism: Thermocrinis albus (Prokaryotes > Bacteria > Aquificota > Thermocrinis)
Genes are placed on KEGG's reference pathway by orthology. The organism may not use every step.

[Reactions]
- beta-Alanine => Pantothenate. ATP + (R)-Pantoate + beta-Alanine <=> AMP + Diphosphate + Pantothenate (R02473, EC 6.3.2.1). Catalysed by pantoate--beta-alanine ligase: Thal_1265.
- L-Aspartate => beta-Alanine. L-Aspartate <=> beta-Alanine + CO2 (R00489, EC 4.1.1.11). Catalysed by aspartate 1-decarboxylase: Thal_0687.

Name of this pathway: beta-Alanine metabolism - Thermocrinis albus
KEGG pathway tal00410
Class: Metabolism > Metabolism of other amino acids
